Pyridoxal 5'-phosphate salvage in Acaryochloris thomasi RCC1774

Class: Cofactor metabolism. Proteins placed by automatic annotation (unreviewed entries).

Sub-pathway: pyridoxal 5'-phosphate from pyridoxine 5'-phosphate
Step 1 of 1: pyridoxal 5'-phosphate synthase (EC 1.4.3.5). Genes: pdxH_3 (C1752_06149, A0A2W1JC07)
  pyridoxine 5'-phosphate + O2 = pyridoxal 5'-phosphate + H2O2 [RHEA:15149]
  pyridoxamine 5'-phosphate + O2 + H2O = pyridoxal 5'-phosphate + H2O2 + NH4(+) [RHEA:15817]
